RNA biosynthesis > RNA polymerase II-dependent transcription > transcription co-activation > MEDIATOR complex > regulatory kinase module > component MED12
Aquilegia oxysepala, MapMan bin assignment (PLAZA 5.0)

Identifier: 15.3.4.4.4.1
Parent bin: RNA biosynthesis > RNA polymerase II-dependent transcription > transcription co-activation > MEDIATOR complex > regulatory kinase module

Genes assigned to this bin (1):
- Aqoxy7G00308
